Organism: Amycolatopsis panacis. Proteins placed by automatic annotation (unreviewed entries).

Sub-pathway: sn-glycerol 3-phosphate from glycerol
Step 1 of 1: glycerol kinase (EC 2.7.1.30). Genes: glpK (D5S19_19105, A0A419I1X5)
  glycerol + ATP = sn-glycerol 3-phosphate + ADP + H(+) [RHEA:21644]

Pathway: glycerol degradation via glycerol kinase pathway (polyol metabolism) in Amycolatopsis panacis.
